Carbohydrate metabolism > nucleotide sugar biosynthesis > UDP-D-glucuronic acid biosynthesis > UDP-D-glucose 6-dehydrogenase
Lactuca sativa, MapMan bin assignment (PLAZA 5.0)

Identifier: 3.13.3.1
Parent bin: Carbohydrate metabolism > nucleotide sugar biosynthesis > UDP-D-glucuronic acid biosynthesis

Genes assigned to this bin (5):
Lsat_1_v5_gn_4_110641 Lsat_1_v5_gn_1_13620 Lsat_1_v5_gn_3_56060 Lsat_1_v5_gn_2_87700 Lsat_1_v5_gn_4_170480
